IMP biosynthesis via salvage pathway in Streptomyces gardneri

Class: Purine metabolism. Proteins placed by automatic annotation (unreviewed entries).

Sub-pathway: IMP from hypoxanthine
Step 1 of 1: hypoxanthine phosphoribosyltransferase (EC 2.4.2.8). Genes: SGA01_62310 (A0A4Y3RSE5)
  GMP + diphosphate = guanine + 5-phospho-alpha-D-ribose 1-diphosphate [RHEA:25424]
  IMP + diphosphate = hypoxanthine + 5-phospho-alpha-D-ribose 1-diphosphate [RHEA:17973]
